KBase model GCF_000972765.1: Terpenoid backbone biosynthesis
Organism: Verrucomicrobia bacterium IMCC26134
12 reactions and 8 genes.
The model file names no subsystems; reactions are grouped by the subsystem or pathway that their identifiers have in BiGG, VMH, KEGG or MetaCyc, so a group may be only a fragment of its pathway.

1. dimethyallyl diphosphate:NADP+ oxidoreductase, EC 1.17.1.2
   NADPH + H+ + 1-Hydroxy-2-methyl-2-butenyl 4-diphosphate => H2O + NADP + DMAPP  (cytosol)
   Genes: IMCC26134_RS07330
   KEGG R07219

2. Dimethylallyl-diphosphate:isopentenyl-diphosphate, EC 2.5.1.1
   Isopentenyldiphosphate + DMAPP => PPi + H+ + Geranyldiphosphate  (cytosol)
   Genes: IMCC26134_RS04005
   KEGG R01658

3. Geranyl-diphosphate:isopentenyl-diphosphate geranyltrans-transferase, EC 2.5.1.10
   Isopentenyldiphosphate + Geranyldiphosphate => PPi + H+ + Farnesyldiphosphate  (cytosol)
   Genes: IMCC26134_RS04005
   KEGG R02003

4. trans,trans-Farnesyl-diphosphate:isopentenyl-diphosphate farnesyltranstransferase, EC 2.5.1.29
   Isopentenyldiphosphate + Farnesyldiphosphate => PPi + H+ + Geranylgeranyl diphosphate  (cytosol)
   Genes: IMCC26134_RS00985
   KEGG R02061

5. Undecaprenyl diphosphate synthase, EC 2.5.1.31
   8 Isopentenyldiphosphate + Farnesyldiphosphate <=> 8 PPi + 8 H+ + Bactoprenyl diphosphate  (cytosol)
   Genes: IMCC26134_RS01660

6. 1-Deoxy-D-xylulose-5-phosphate isomeroreductase, EC 1.1.1.267
   NADP + 2-C-methyl-D-erythritol4-phosphate <=> NADPH + H+ + 1-deoxy-D-xylulose5-phosphate  (cytosol)
   Genes: IMCC26134_RS01670
   KEGG R05688

7. 1-hydroxy-2-methyl-2-(E)-butenyl 4-diphosphate reductase (dmpp), EC 1.17.1.2
   NADH + H+ + 1-Hydroxy-2-methyl-2-butenyl 4-diphosphate => H2O + NAD + DMAPP  (cytosol)
   Genes: IMCC26134_RS07330
   KEGG R08210

8. isopentenyl-diphosphate:NAD+ oxidoreductase, EC 1.17.1.2
   NADH + H+ + 1-Hydroxy-2-methyl-2-butenyl 4-diphosphate => H2O + NAD + Isopentenyldiphosphate  (cytosol)
   Genes: IMCC26134_RS07330
   KEGG R08209

9. CTP: 2-C-Methyl-D-erythritol 4-phosphate cytidylyltransferase, EC 2.7.7.60
   CTP + 2-C-methyl-D-erythritol4-phosphate <=> PPi + 4--cytidine5-diphospho-2-C-methyl-D-erythritol  (cytosol)
   Genes: IMCC26134_RS04040
   KEGG R05633

10. ATP:4-(Cytidine 5'-diphospho)-2-C-methyl-D-erythritol 2-phosphotransferase, EC 2.7.1.148
   ATP + 4--cytidine5-diphospho-2-C-methyl-D-erythritol <=> ADP + H+ + 2-phospho-4--cytidine5-diphospho-2-C-methyl-D-erythritol  (cytosol)
   Genes: IMCC26134_RS04015
   KEGG R05634

11. 2-Phospho-4-(cytidine 5'-diphospho)-2-C-methyl-D-erythritol CMP-lyase (cyclizing), EC 4.6.1.12
   2-phospho-4--cytidine5-diphospho-2-C-methyl-D-erythritol <=> CMP + 2-C-methyl-D-erythritol2-4-cyclodiphosphate  (cytosol)
   Genes: IMCC26134_RS04045
   KEGG R05637

12. isopentenyl-diphosphate:NAD(P)+ oxidoreductase, EC 1.17.1.2
   NADPH + H+ + 1-Hydroxy-2-methyl-2-butenyl 4-diphosphate => H2O + NADP + Isopentenyldiphosphate  (cytosol)
   Genes: IMCC26134_RS07330
   KEGG R05884

Genes: IMCC26134_RS07330, IMCC26134_RS00985, IMCC26134_RS01670, IMCC26134_RS04045, IMCC26134_RS04015, IMCC26134_RS04040, IMCC26134_RS04005, IMCC26134_RS01660